Purine metabolism - Sebaldella termitidis
KEGG pathway str00230
Organism: Sebaldella termitidis (Prokaryotes > Bacteria > Fusobacteriota > Sebaldella)
Derived from the reference map by orthology, which does not show that the pathway is active here.
Class: Metabolism > Nucleotide metabolism

[Guanine ribonucleotide biosynthesis, IMP => GDP,GTP (module M00050, complete in this genome)]
(1) IMP => Xanthosine 5'-phosphate. IMP + NAD+ + H2O <=> Xanthosine 5'-phosphate + NADH + H+ (R01130, EC 1.1.1.205). Catalysed by IMP dehydrogenase: Sterm_1556.
(2) Xanthosine 5'-phosphate => GMP. ATP + Xanthosine 5'-phosphate + Ammonia <=> AMP + Diphosphate + GMP (R01230, EC 6.3.5.2). Catalysed by GMP synthase (glutamine-hydrolysing): Sterm_1557. Alternatively: ATP + Xanthosine 5'-phosphate + L-Glutamine + H2O <=> AMP + Diphosphate + GMP + L-Glutamate (R01231, EC 6.3.5.2). Catalysed by GMP synthase (glutamine-hydrolysing): Sterm_1557.
(3) GMP <=> GDP. ATP + GMP <=> ADP + GDP (R00332, EC 2.7.4.8). Catalysed by guanylate kinase: Sterm_2946.
(4) GDP <=> GTP. ATP + GDP <=> ADP + GTP (R00330, EC 2.7.4.6). Catalysed by nucleoside-diphosphate kinase: Sterm_1181.

[Adenine ribonucleotide biosynthesis, IMP => ADP,ATP (module M00049, complete in this genome)]
(1) IMP => N6-(1,2-Dicarboxyethyl)-AMP. GTP + IMP + L-Aspartate <=> GDP + Orthophosphate + N6-(1,2-Dicarboxyethyl)-AMP (R01135, EC 6.3.4.4). Catalysed by adenylosuccinate synthase: Sterm_2149.
(2) N6-(1,2-Dicarboxyethyl)-AMP => AMP. N6-(1,2-Dicarboxyethyl)-AMP <=> Fumarate + AMP (R01083, EC 4.3.2.2). Catalysed by adenylosuccinate lyase: Sterm_2150.
(3) AMP <=> ADP. ATP + AMP <=> 2 ADP (R00127, EC 2.7.4.3). Catalysed by adenylate kinase: Sterm_3974.
(4) ADP <=> ATP. ATP + NDP <=> ADP + Nucleoside triphosphate (R00331, EC 2.7.4.6). Catalysed by nucleoside-diphosphate kinase: Sterm_1181.

[Deoxyribonucleotide biosynthesis, ADP/GDP/CDP/UDP => dATP/dGTP/dCTP/dUTP (module M00053, complete in this genome)]
(1) ADP => dADP. dADP + Thioredoxin disulfide + H2O <=> Thioredoxin + ADP (R02017, EC 1.17.4.1). Catalysed by ribonucleoside-diphosphate reductase alpha chain: Sterm_2765; ribonucleoside-diphosphate reductase beta chain: Sterm_2764.
(2) dADP <=> dATP. ATP + dADP <=> ADP + dATP (R01137, EC 2.7.4.6). Catalysed by nucleoside-diphosphate kinase: Sterm_1181.
(3) New starting compound: GDP => dGDP. dGDP + Thioredoxin disulfide + H2O <=> GDP + Thioredoxin (R02019, EC 1.17.4.1). Catalysed by ribonucleoside-diphosphate reductase alpha chain: Sterm_2765; ribonucleoside-diphosphate reductase beta chain: Sterm_2764.
(4) dGDP <=> dGTP. ATP + dGDP <=> ADP + dGTP (R01857, EC 2.7.4.6). Catalysed by nucleoside-diphosphate kinase: Sterm_1181.
(5) New starting compound: CDP => dCDP. dCDP + Thioredoxin disulfide + H2O <=> Thioredoxin + CDP (R02024, EC 1.17.4.1). Catalysed by ribonucleoside-diphosphate reductase alpha chain: Sterm_2765; ribonucleoside-diphosphate reductase beta chain: Sterm_2764.
(6) dCDP => dCTP. ATP + dCDP <=> ADP + dCTP (R02326, EC 2.7.4.6). Catalysed by nucleoside-diphosphate kinase: Sterm_1181.
(7) New starting compound: UDP => dUDP. dUDP + Thioredoxin disulfide + H2O <=> Thioredoxin + UDP (R02018, EC 1.17.4.1). Catalysed by ribonucleoside-diphosphate reductase alpha chain: Sterm_2765; ribonucleoside-diphosphate reductase beta chain: Sterm_2764.
(8) dUDP => dUTP. ATP + dUDP <=> ADP + dUTP (R02331, EC 2.7.4.6). Catalysed by nucleoside-diphosphate kinase: Sterm_1181.

[De novo purine biosynthesis, PRPP + glutamine => IMP (module M00048, partly present)]
(1) 5-Phospho-alpha-D-ribose 1-diphosphate + L-Glutamine => 5-Phosphoribosylamine. 5-Phosphoribosylamine + Diphosphate + L-Glutamate <=> L-Glutamine + 5-Phospho-alpha-D-ribose 1-diphosphate + H2O (R01072, EC 2.4.2.14). Catalysed by amidophosphoribosyltransferase: Sterm_2109.
(2) 5-Phosphoribosylamine => 5'-Phosphoribosylglycinamide. ATP + 5-Phosphoribosylamine + Glycine <=> ADP + Orthophosphate + 5'-Phosphoribosylglycinamide (R04144, EC 6.3.4.13). Catalysed by phosphoribosylamine---glycine ligase: Sterm_2113.
(3) 5'-Phosphoribosylglycinamide => 5'-Phosphoribosyl-N-formylglycinamide. 10-Formyltetrahydrofolate + 5'-Phosphoribosylglycinamide <=> Tetrahydrofolate + 5'-Phosphoribosyl-N-formylglycinamide (R04325, EC 2.1.2.2). Catalysed by phosphoribosylglycinamide formyltransferase 1: Sterm_2111.
(4) 5'-Phosphoribosyl-N-formylglycinamide => 2-(Formamido)-N1-(5'-phosphoribosyl)acetamidine. ATP + 5'-Phosphoribosyl-N-formylglycinamide + L-Glutamine + H2O <=> ADP + Orthophosphate + 2-(Formamido)-N1-(5'-phosphoribosyl)acetamidine + L-Glutamate (R04463, EC 6.3.5.3). Catalysed by phosphoribosylformylglycinamidine synthase: Sterm_2106.
(5) 2-(Formamido)-N1-(5'-phosphoribosyl)acetamidine => Aminoimidazole ribotide. ATP + 2-(Formamido)-N1-(5'-phosphoribosyl)acetamidine <=> ADP + Orthophosphate + Aminoimidazole ribotide (R04208, EC 6.3.3.1). Catalysed by phosphoribosylformylglycinamidine cyclo-ligase: Sterm_2110.
(6) Aminoimidazole ribotide => 5-Carboxyamino-1-(5-phospho-D-ribosyl)imidazole. Reaction R07404. No gene is listed for this step.
(7) 5-Carboxyamino-1-(5-phospho-D-ribosyl)imidazole <=> 1-(5-Phospho-D-ribosyl)-5-amino-4-imidazolecarboxylate (R07405, EC 5.4.99.18). Catalysed by 5-(carboxyamino)imidazole ribonucleotide mutase: Sterm_2107.
(8) 1-(5-Phospho-D-ribosyl)-5-amino-4-imidazolecarboxylate <=> 1-(5'-Phosphoribosyl)-5-amino-4-(N-succinocarboxamide)-imidazole. ATP + 1-(5-Phospho-D-ribosyl)-5-amino-4-imidazolecarboxylate + L-Aspartate <=> ADP + Orthophosphate + 1-(5'-Phosphoribosyl)-5-amino-4-(N-succinocarboxamide)-imidazole (R04591, EC 6.3.2.6). Catalysed by phosphoribosylaminoimidazole-succinocarboxamide synthase: Sterm_2108.
(9) 1-(5'-Phosphoribosyl)-5-amino-4-(N-succinocarboxamide)-imidazole <=> 1-(5'-Phosphoribosyl)-5-amino-4-imidazolecarboxamide. 1-(5'-Phosphoribosyl)-5-amino-4-(N-succinocarboxamide)-imidazole <=> Fumarate + 1-(5'-Phosphoribosyl)-5-amino-4-imidazolecarboxamide (R04559, EC 4.3.2.2). Catalysed by adenylosuccinate lyase: Sterm_2150.
(10) 1-(5'-Phosphoribosyl)-5-amino-4-imidazolecarboxamide => 1-(5'-Phosphoribosyl)-5-formamido-4-imidazolecarboxamide. 10-Formyltetrahydrofolate + 1-(5'-Phosphoribosyl)-5-amino-4-imidazolecarboxamide <=> Tetrahydrofolate + 1-(5'-Phosphoribosyl)-5-formamido-4-imidazolecarboxamide (R04560, EC 2.1.2.3). Catalysed by phosphoribosylaminoimidazolecarboxamide formyltransferase / IMP cyclohydrolase: Sterm_2112.
(11) 1-(5'-Phosphoribosyl)-5-formamido-4-imidazolecarboxamide <=> IMP. IMP + H2O <=> 1-(5'-Phosphoribosyl)-5-formamido-4-imidazolecarboxamide (R01127, EC 3.5.4.10). Catalysed by phosphoribosylaminoimidazolecarboxamide formyltransferase / IMP cyclohydrolase: Sterm_2112.

[Adenine ribonucleotide degradation, AMP => Urate (module M00958, partly present)]
(1) AMP => IMP. Reaction R00181. No gene is listed for this step.
(2) IMP => Inosine. IMP + H2O <=> Inosine + Orthophosphate (R01126, EC 3.1.3.5). Catalysed by 5'/3'-nucleotidase: Sterm_2692; 5'-nucleotidase / UDP-sugar diphosphatase: Sterm_0320, Sterm_0349.
(3) From the substrate of step 1: AMP => Adenosine. AMP + H2O <=> Adenosine + Orthophosphate (R00183, EC 3.1.3.5). Catalysed by 5'/3'-nucleotidase: Sterm_2692; 5'-nucleotidase / UDP-sugar diphosphatase: Sterm_0320, Sterm_0349.
(4) Adenosine => Inosine. Adenosine + H2O <=> Inosine + Ammonia (R01560, EC 3.5.4.4). Catalysed by purine-nucleoside/S-methyl-5'-thioadenosine phosphorylase / adenosine deaminase: Sterm_2437.
(5) Inosine <=> Hypoxanthine. Inosine + Orthophosphate <=> Hypoxanthine + alpha-D-Ribose 1-phosphate (R01863, EC 2.4.2.1). Catalysed by purine-nucleoside phosphorylase: Sterm_1783; purine-nucleoside phosphorylase: Sterm_1793; purine-nucleoside/S-methyl-5'-thioadenosine phosphorylase / adenosine deaminase: Sterm_2437.
(6) Hypoxanthine => Xanthine. Hypoxanthine + NAD+ + H2O <=> Xanthine + NADH + H+ (R01768, EC 1.17.1.4). Catalysed by xanthine dehydrogenase molybdenum-binding subunit: Sterm_2681; xanthine dehydrogenase FAD-binding subunit: Sterm_2680.
(7) Xanthine => Urate. Xanthine + NAD+ + H2O <=> Urate + NADH + H+ (R02103, EC 1.17.1.4). Catalysed by xanthine dehydrogenase molybdenum-binding subunit: Sterm_2681; xanthine dehydrogenase FAD-binding subunit: Sterm_2680.

[Guanine ribonucleotide degradation, GMP => Urate (module M00959, partly present)]
(1) GMP => Guanosine. GMP + H2O <=> Guanosine + Orthophosphate (R01227, EC 3.1.3.5). Catalysed by 5'/3'-nucleotidase: Sterm_2692; 5'-nucleotidase / UDP-sugar diphosphatase: Sterm_0320, Sterm_0349.
(2) Guanosine <=> Guanine. Guanosine + Orthophosphate <=> Guanine + alpha-D-Ribose 1-phosphate (R02147, EC 2.4.2.1). Catalysed by purine-nucleoside phosphorylase: Sterm_1783; purine-nucleoside phosphorylase: Sterm_1793; purine-nucleoside/S-methyl-5'-thioadenosine phosphorylase / adenosine deaminase: Sterm_2437.
(3) Guanine => Xanthine. Guanine + H2O <=> Xanthine + Ammonia (R01676, EC 3.5.4.3). Catalysed by guanine deaminase: Sterm_0591.
(4) Xanthine => Urate. Reaction R02103 (Sterm_2681, Sterm_2680), as in step 7 of module M00958.

[Further reactions]
- D-Ribose 5-phosphate => 5-Phospho-alpha-D-ribose 1-diphosphate. ATP + D-Ribose 5-phosphate <=> AMP + 5-Phospho-alpha-D-ribose 1-diphosphate (R01049, EC 2.7.6.1). Catalysed by ribose-phosphate pyrophosphokinase: Sterm_0640.
- 1-(5'-Phosphoribosyl)-5-amino-4-imidazolecarboxamide <=> 5-Amino-4-imidazolecarboxyamide. 1-(5'-Phosphoribosyl)-5-amino-4-imidazolecarboxamide + Diphosphate <=> 5-Amino-4-imidazolecarboxyamide + 5-Phospho-alpha-D-ribose 1-diphosphate (R04378, EC 2.4.2.7). Catalysed by adenine phosphoribosyltransferase: Sterm_1185.
- Adenine => Hypoxanthine. Adenine + H2O <=> Hypoxanthine + Ammonia (R01244, EC 3.5.4.2). Catalysed by adenine deaminase: Sterm_1555.
- Hypoxanthine => IMP. IMP + Diphosphate <=> Hypoxanthine + 5-Phospho-alpha-D-ribose 1-diphosphate (R01132, EC 2.4.2.8). Catalysed by hypoxanthine phosphoribosyltransferase: Sterm_2046, Sterm_2148.
- Adenine <=> Deoxyadenosine. Deoxyadenosine + Orthophosphate <=> Adenine + 2-Deoxy-D-ribose 1-phosphate (R02557, EC 2.4.2.1). Catalysed by purine-nucleoside phosphorylase: Sterm_1783; purine-nucleoside phosphorylase: Sterm_1793.
- dAMP <=> dADP. ATP + dAMP <=> ADP + dADP (R01547, EC 2.7.4.3). Catalysed by adenylate kinase: Sterm_3974.
- dAMP <=> Deoxyadenosine. dAMP + H2O <=> Deoxyadenosine + Orthophosphate (R02088, EC 3.1.3.5). Catalysed by 5'/3'-nucleotidase: Sterm_2692; 5'-nucleotidase / UDP-sugar diphosphatase: Sterm_0320, Sterm_0349.
- Deoxyinosine <=> Hypoxanthine. Deoxyinosine + Orthophosphate <=> Hypoxanthine + 2-Deoxy-D-ribose 1-phosphate (R02748, EC 2.4.2.1). Catalysed by purine-nucleoside phosphorylase: Sterm_1783; purine-nucleoside phosphorylase: Sterm_1793.
- AMP <=> Adenine. AMP + Diphosphate <=> Adenine + 5-Phospho-alpha-D-ribose 1-diphosphate (R00190, EC 2.4.2.7). Catalysed by adenine phosphoribosyltransferase: Sterm_1185.
- Adenosine <=> Adenine. Adenosine + Orthophosphate <=> Adenine + alpha-D-Ribose 1-phosphate (R01561, EC 2.4.2.1). Catalysed by purine-nucleoside phosphorylase: Sterm_1783; purine-nucleoside phosphorylase: Sterm_1793; purine-nucleoside/S-methyl-5'-thioadenosine phosphorylase / adenosine deaminase: Sterm_2437.
- Xanthine => Xanthosine 5'-phosphate. Xanthosine 5'-phosphate + Diphosphate <=> Xanthine + 5-Phospho-alpha-D-ribose 1-diphosphate (R02142, EC 2.4.2.22, 2.4.2.8). Catalysed by hypoxanthine phosphoribosyltransferase: Sterm_2046, Sterm_2148; xanthine phosphoribosyltransferase: Sterm_2755.
- Xanthosine 5'-phosphate => Xanthosine. Xanthosine 5'-phosphate + H2O <=> Xanthosine + Orthophosphate (R02719, EC 3.1.3.5). Catalysed by 5'/3'-nucleotidase: Sterm_2692; 5'-nucleotidase / UDP-sugar diphosphatase: Sterm_0320, Sterm_0349.
- Xanthosine <=> Xanthine. Xanthosine + Orthophosphate <=> Xanthine + alpha-D-Ribose 1-phosphate (R02297, EC 2.4.2.1). Catalysed by purine-nucleoside phosphorylase: Sterm_1783; purine-nucleoside phosphorylase: Sterm_1793.
- Carbamoyl phosphate => HCO3- + Ammonia. ATP + Ammonia + HCO3- <=> ADP + Carbamoyl phosphate + H2O (R00150, EC 2.7.2.2). Catalysed by carbamate kinase: Sterm_0787, Sterm_1665, Sterm_3444.
- 3',5'-Cyclic AMP => AMP. 3',5'-Cyclic AMP + H2O <=> AMP (R00191, EC 3.1.4.17). Catalysed by 3',5'-cyclic-nucleotide phosphodiesterase: Sterm_0381.
- ATP => dATP. ATP + Formate <=> dATP + CO2 + H2O (R11634, EC 1.1.98.6). Catalysed by ribonucleoside-triphosphate reductase (formate): Sterm_3590.
- Guanine => GMP. GMP + Diphosphate <=> Guanine + 5-Phospho-alpha-D-ribose 1-diphosphate (R01229, EC 2.4.2.22, 2.4.2.8). Catalysed by hypoxanthine phosphoribosyltransferase: Sterm_2046, Sterm_2148; xanthine phosphoribosyltransferase: Sterm_2755.
- dGTP => dGMP. dGTP + H2O <=> dGMP + Diphosphate (R01855, EC 3.6.1.-). Catalysed by XTP/dITP diphosphohydrolase: Sterm_2970.
- dGMP <=> Deoxyguanosine. dGMP + H2O <=> Deoxyguanosine + Orthophosphate (R01968, EC 3.1.3.5). Catalysed by 5'/3'-nucleotidase: Sterm_2692; 5'-nucleotidase / UDP-sugar diphosphatase: Sterm_0320, Sterm_0349.
- dGMP <=> dGDP. ATP + dGMP <=> ADP + dGDP (R02090, EC 2.7.4.8). Catalysed by guanylate kinase: Sterm_2946.
- N6-Succino-2-amino-2'-deoxyadenylate => dZMP. N6-Succino-2-amino-2'-deoxyadenylate <=> dZMP + Fumarate (R12851, EC 4.3.2.2). Catalysed by adenylosuccinate lyase: Sterm_2150.
- dZMP => dZDP. dZMP + ATP <=> dZDP + ADP (R12852, EC 2.7.4.8). Catalysed by guanylate kinase: Sterm_2946.
- dZDP => dZTP. dZDP + ATP <=> dZTP + ADP (R12853, EC 2.7.4.6). Catalysed by nucleoside-diphosphate kinase: Sterm_1181.
- Deoxyguanosine <=> Guanine. Deoxyguanosine + Orthophosphate <=> Guanine + 2-Deoxy-D-ribose 1-phosphate (R01969, EC 2.4.2.1). Catalysed by purine-nucleoside phosphorylase: Sterm_1783; purine-nucleoside phosphorylase: Sterm_1793.
- dGTP => Deoxyguanosine. dGTP + H2O <=> Deoxyguanosine + Triphosphate (R01856, EC 3.1.5.1). Catalysed by dGTPase: Sterm_1742, Sterm_3961.
- GTP => Guanosine 3'-diphosphate 5'-triphosphate. ATP + GTP <=> AMP + Guanosine 3'-diphosphate 5'-triphosphate (R00429, EC 2.7.6.5). Catalysed by GTP diphosphokinase / guanosine-3',5'-bis(diphosphate) 3'-diphosphatase: Sterm_1186.
- Guanosine 3'-diphosphate 5'-triphosphate <=> Guanosine 3',5'-bis(diphosphate). Guanosine 3'-diphosphate 5'-triphosphate + H2O <=> Guanosine 3',5'-bis(diphosphate) + Orthophosphate (R03409, EC 3.6.1.11, 3.6.1.40). Catalysed by exopolyphosphatase / guanosine-5'-triphosphate,3'-diphosphate pyrophosphatase: Sterm_1104, Sterm_2207.
- Guanosine 3',5'-bis(diphosphate) <=> GDP. Guanosine 3',5'-bis(diphosphate) + H2O <=> GDP + Diphosphate (R00336, EC 3.1.7.2). Catalysed by GTP diphosphokinase / guanosine-3',5'-bis(diphosphate) 3'-diphosphatase: Sterm_1186.
- 3',5'-Cyclic GMP => GMP. 3',5'-Cyclic GMP + H2O <=> GMP (R01234, EC 3.1.4.17). Catalysed by 3',5'-cyclic-nucleotide phosphodiesterase: Sterm_0381.
- GTP => dGTP. GTP + Formate <=> dGTP + CO2 + H2O (R11633, EC 1.1.98.6). Catalysed by ribonucleoside-triphosphate reductase (formate): Sterm_3590.
- IDP <=> ITP. ATP + IDP <=> ADP + ITP (R00722, EC 2.7.4.6). Catalysed by nucleoside-diphosphate kinase: Sterm_1181.
- ITP => IMP. ITP + H2O <=> IMP + Diphosphate (R00720, EC 3.6.1.66). Catalysed by XTP/dITP diphosphohydrolase: Sterm_2970.
- ADP-ribose => D-Ribose 5-phosphate. ADP-ribose + H2O <=> AMP + D-Ribose 5-phosphate (R01054, EC 3.6.1.13, 3.6.1.-). Catalysed by ADP-ribose diphosphatase: Sterm_0745, Sterm_1854.
- alpha-D-Ribose 1-phosphate <=> D-Ribose 5-phosphate (R01057, EC 5.4.2.2, 5.4.2.7). Catalysed by phosphoglucomutase: Sterm_3321; phosphopentomutase: Sterm_0355, Sterm_1791.
- XTP => Xanthosine 5'-phosphate. XTP + H2O <=> Xanthosine 5'-phosphate + Diphosphate (R02720, EC 3.6.1.66). Catalysed by XTP/dITP diphosphohydrolase: Sterm_2970.
- dIDP <=> dITP. ATP + dIDP <=> ADP + dITP (R03530, EC 2.7.4.6). Catalysed by nucleoside-diphosphate kinase: Sterm_1181.
- dITP => 2'-Deoxyinosine 5'-phosphate. dITP + H2O <=> 2'-Deoxyinosine 5'-phosphate + Diphosphate (R03531, EC 3.6.1.66). Catalysed by XTP/dITP diphosphohydrolase: Sterm_2970.
- 2',3'-Cyclic AMP => 3'-AMP. 2',3'-Cyclic AMP + H2O <=> 3'-AMP (R03537, EC 3.1.4.16). Catalysed by 2',3'-cyclic-nucleotide 2'-phosphodiesterase / 3'-nucleotidase: Sterm_0350, Sterm_0351, Sterm_1792; 2',3'-cyclic-nucleotide 2'-phosphodiesterase: Sterm_2693.
- 3'-AMP => Adenosine. 3'-AMP + H2O <=> Adenosine + Orthophosphate (R01562, EC 3.1.3.6). Catalysed by 2',3'-cyclic-nucleotide 2'-phosphodiesterase / 3'-nucleotidase: Sterm_0350, Sterm_0351, Sterm_1792; 5'/3'-nucleotidase: Sterm_2692.
- 2',3'-Cyclic GMP => Guanosine 3'-phosphate. 2',3'-Cyclic GMP + H2O <=> Guanosine 3'-phosphate (R05135, EC 3.1.4.16). Catalysed by 2',3'-cyclic-nucleotide 2'-phosphodiesterase / 3'-nucleotidase: Sterm_0350, Sterm_0351, Sterm_1792; 2',3'-cyclic-nucleotide 2'-phosphodiesterase: Sterm_2693.
- Guanosine 3'-phosphate => Guanosine. Guanosine 3'-phosphate + H2O <=> Guanosine + Orthophosphate (R02148, EC 3.1.3.6). Catalysed by 2',3'-cyclic-nucleotide 2'-phosphodiesterase / 3'-nucleotidase: Sterm_0350, Sterm_0351, Sterm_1792; 5'/3'-nucleotidase: Sterm_2692.

[Other genes on the map]
- Sterm_2168: amidase, hydantoinase/carbamoylase family [K06016; EC 3.5.1.6, 3.5.1.87]

[Modules complete in this genome]
- Adenine ribonucleotide biosynthesis, IMP => ADP,ATP (M00049)
- Guanine ribonucleotide biosynthesis, IMP => GDP,GTP (M00050)
- Deoxyribonucleotide biosynthesis, ADP/GDP/CDP/UDP => dATP/dGTP/dCTP/dUTP (M00053)
- PRPP biosynthesis, ribose-5P => PRPP (M00005)
